1,4-dihydroxy-2-naphthoate biosynthesis in Lentzea flaviverrucosa

Class: Quinol/quinone metabolism. Proteins placed by automatic annotation (unreviewed entries).

Sub-pathway: 1,4-dihydroxy-2-naphthoate from chorismate
Step 2 of 7: 2-succinyl-5-enolpyruvyl-6-hydroxy-3-cyclohexene-1-carboxylic-acid synthase (EC 2.2.1.9). Genes: menD (SAMN05216195_105132, A0A1H9P0E2)
  isochorismate + 2-oxoglutarate + H(+) = 5-enolpyruvoyl-6-hydroxy-2-succinyl-cyclohex-3-ene-1-carboxylate + CO2 [RHEA:25593]
Step 4 of 7: o-succinylbenzoate synthase (EC 4.2.1.113). Genes: menC (SAMN05216195_10462, A0A1H9LQH3)
  (1R,6R)-6-hydroxy-2-succinyl-cyclohexa-2,4-diene-1-carboxylate = 2-succinylbenzoate + H2O [RHEA:10196]
Step 6 of 7: 1,4-dihydroxy-2-naphthoyl-CoA synthase (EC 4.1.3.36). Genes: menB (SAMN05216195_105133, A0A1H9P0V3)
  2-succinylbenzoyl-CoA + H(+) = 1,4-dihydroxy-2-naphthoyl-CoA + H2O [RHEA:26562]

Not placed at a step:
Other members. Genes: SAMN05216195_12264 (A0A1H9XXL5)
